A KEGG organism pathway
Organism: Stenotrophomonas forensis (Prokaryotes > Bacteria > other Gammaproteobacteria > Stenotrophomonas)
Derived from the reference map by orthology, which does not show that the pathway is active here.
Only part of this genome's gene assignments is listed here.

[Reactions]
  Primary alcohol <=> Aldehyde. Primary alcohol + NAD+ <=> Aldehyde + NADH + H+ (R00623, EC 1.1.1.1). Catalysed by alcohol dehydrogenase, propanol-preferring: adhP (K5L94_00125).

The pathway described above: Fatty acid degradation - Stenotrophomonas forensis
KEGG pathway sfoe00071
Class: Metabolism > Lipid metabolism
